# RASA4B
Organism: Homo sapiens
Evidence: text mining, prediction, high-throughput screens or automatic expansion of pathway diagrams; not curated as such by hand
Identifier: C9J798
Protein name: Ras GTPase-activating protein 4B

Text-mined or predicted regulation:
1. Transcription factors without a cited paper, each regulates transcription of RASA4B: E2F1, FOXA1, TFAP2C [PAZAR, DoRothEA confidence D]

Intercellular roles and location: intracellular, plasma membrane, transmembrane